MapMan bin: RNA processing > RNA surveillance
Species: Trifolium pratense
Database: MapMan bin assignment (PLAZA 5.0)
Identifier: 16.4
Parent bin: RNA processing
Child terms with annotated genes: RNA processing > RNA surveillance > exosome complex (36); RNA processing > RNA surveillance > mRNA deadenylation-dependent decay (32); RNA processing > RNA surveillance > non-canonical RNA decapping and decay (3)

RNA processing > RNA surveillance > exosome complex (36):
TPR.G10275, TPR.G10725, TPR.G11279, TPR.G11548, TPR.G13725, TPR.G14085, TPR.G14087, TPR.G14253, TPR.G14966, TPR.G15606, TPR.G1761, TPR.G17861, TPR.G18216, TPR.G19928, TPR.G21607, TPR.G22345, TPR.G23233, TPR.G24144, TPR.G24500, TPR.G25490, TPR.G26240, TPR.G26940, TPR.G29868, TPR.G30104, TPR.G30554,
TPR.G36878, TPR.G38993, TPR.G40837, TPR.G4605, TPR.G4655, TPR.G4745, TPR.G6155, TPR.G647, TPR.G6781, TPR.G9439, TPR.G9686

RNA processing > RNA surveillance > mRNA deadenylation-dependent decay (32):
TPR.G10787, TPR.G9738, TPR.G36067, TPR.G11306, TPR.G5918, TPR.G11503, TPR.G9746, TPR.G4504, TPR.G12914, TPR.G17949, TPR.G28734, TPR.G10492, TPR.G35657, TPR.G11137, TPR.G23360, TPR.G7005, TPR.G4445, TPR.G2975, TPR.G8727, TPR.G8512, TPR.G32279, TPR.G36712, TPR.G11610, TPR.G23343, TPR.G27691,
TPR.G37808, TPR.G24133, TPR.G2973, TPR.G36316, TPR.G10480, TPR.G8726, TPR.G23250

RNA processing > RNA surveillance > non-canonical RNA decapping and decay (3):
- TPR.G5327
- TPR.G22969
- TPR.G34371
